MapMan bin: Vesicle trafficking > post-Golgi trafficking > vesicle tethering > TRAPP-II complex-specific components
Species: Medicago truncatula
Database: MapMan bin assignment (PLAZA 5.0)
Identifier: 22.3.4.6
Parent bin: Vesicle trafficking > post-Golgi trafficking > vesicle tethering
Child terms with annotated genes: Vesicle trafficking > post-Golgi trafficking > vesicle tethering > TRAPP-II complex-specific components > component TRS120/VAN4 (1); Vesicle trafficking > post-Golgi trafficking > vesicle tethering > TRAPP-II complex-specific components > component TRS130/CLUB (2); Vesicle trafficking > post-Golgi trafficking > vesicle tethering > TRAPP-II complex-specific components > component TRAPPC2L (1); Vesicle trafficking > post-Golgi trafficking > vesicle tethering > TRAPP-II complex-specific components > component TRAPPC13 (1); Vesicle trafficking > post-Golgi trafficking > vesicle tethering > TRAPP-II complex-specific components > plant-specific component TRIPP (2)

Vesicle trafficking > post-Golgi trafficking > vesicle tethering > TRAPP-II complex-specific components > component TRS120/VAN4 (1):
- Medtr1g012980

Vesicle trafficking > post-Golgi trafficking > vesicle tethering > TRAPP-II complex-specific components > component TRS130/CLUB (2):
- Medtr2g080050
- Medtr4g126280

Vesicle trafficking > post-Golgi trafficking > vesicle tethering > TRAPP-II complex-specific components > component TRAPPC2L (1):
- Medtr7g081040

Vesicle trafficking > post-Golgi trafficking > vesicle tethering > TRAPP-II complex-specific components > component TRAPPC13 (1):
Medtr4g088960

Vesicle trafficking > post-Golgi trafficking > vesicle tethering > TRAPP-II complex-specific components > plant-specific component TRIPP (2):
- Medtr5g038440
- Medtr8g469270
